Mismatch repair - Methylocystis hydrogenophila
KEGG pathway msc03430
Organism: Methylocystis hydrogenophila (Prokaryotes > Bacteria > Alphaproteobacteria > Methylocystis)
The steps and any description are KEGG's general ones. This genome's genes are matched to them by orthology.
Class: Genetic Information Processing > Replication and repair

[Genes]
- mutS (BN69_2228): DNA mismatch repair protein MutS [K03555]
- mutL (BN69_2425): DNA mismatch repair protein MutL [K03572]
- BN69_1158: UvrD/REP helicas [K03657; EC 5.6.2.4]
- xseA (BN69_0417): Exodeoxyribonuclease 7 large subunit [K03601; EC 3.1.11.6]
- xseB (BN69_2933): Exodeoxyribonuclease 7 small subunit [K03602; EC 3.1.11.6]
- BN69_0275: Single stranded DNA specific exonuclease RecJ [K07462; EC 3.1.-.-]
- BN69_3147: Single-stranded DNA-binding protein [K03111]
- dnaE (BN69_0214): DNA polymerase III subunit alpha [K02337; EC 2.7.7.7]
- BN69_1973: DNA polymerase III, beta subunit [K02338; EC 2.7.7.7]
- BN69_0717: DNA polymerase III, subunits gamma and tau [K02343; EC 2.7.7.7]
- BN69_2947: DNA polymerase III, delta subunit [K02340; EC 2.7.7.7]
- BN69_0271: DNA polymerase III subunit delta [K02341; EC 2.7.7.7]
- BN69_2160: DNA polymerase III, epsilon subunit [K02342; EC 2.7.7.7]
- BN69_3284: DNA polymerase III chi subunit HolC [K02339; EC 2.7.7.7]
- BN69_0793: DNA ligase [K01972; EC 6.5.1.2]
